Peptidoglycan biosynthesis - Propionibacterium australiense
KEGG pathway paus00550
Organism: Propionibacterium australiense (Prokaryotes > Bacteria > Actinomycetota > Propionibacterium)
The steps and any description are KEGG's general ones. This genome's genes are matched to them by orthology.
Class: Metabolism > Glycan biosynthesis and metabolism

## Reactions
- UDP-N-acetyl-alpha-D-glucosamine => UDP-N-acetyl-3-(1-carboxyvinyl)-D-glucosamine. Phosphoenolpyruvate + UDP-N-acetyl-alpha-D-glucosamine <=> UDP-N-acetyl-3-(1-carboxyvinyl)-D-glucosamine + Orthophosphate (R00660, EC 2.5.1.7). Catalysed by UDP-N-acetylglucosamine 1-carboxyvinyltransferase: murAA (NCTC13651_01229).
- UDP-N-acetyl-3-(1-carboxyvinyl)-D-glucosamine => UDP-N-acetylmuramate. UDP-N-acetylmuramate + NAD+ <=> UDP-N-acetyl-3-(1-carboxyvinyl)-D-glucosamine + NADH + H+ (R03191, EC 1.3.1.98). Catalysed by UDP-N-acetylmuramate dehydrogenase: murB (NCTC13651_01953).
- UDP-N-acetylmuramate => UDP-N-acetylmuramoyl-L-alanine. ATP + UDP-N-acetylmuramate + L-Alanine <=> ADP + Orthophosphate + UDP-N-acetylmuramoyl-L-alanine (R03193, EC 6.3.2.8). Catalysed by UDP-N-acetylmuramate--alanine ligase: murC (NCTC13651_01870).
- UDP-N-acetylmuramoyl-L-alanine => UDP-N-acetylmuramoyl-L-alanyl-D-glutamate. ATP + UDP-N-acetylmuramoyl-L-alanine + D-Glutamate <=> ADP + Orthophosphate + UDP-N-acetylmuramoyl-L-alanyl-D-glutamate (R02783, EC 6.3.2.9). Catalysed by UDP-N-acetylmuramoylalanine--D-glutamate ligase: murD (NCTC13651_01873).
- UDP-N-acetylmuramoyl-L-alanyl-gamma-D-glutamyl-L-lysine + D-Alanyl-D-alanine => UDPMurNAc(oyl-L-Ala-D-gamma-Glu-L-Lys-D-Ala-D-Ala). ATP + UDP-N-acetylmuramoyl-L-alanyl-gamma-D-glutamyl-L-lysine + D-Alanyl-D-alanine <=> ADP + Orthophosphate + UDPMurNAc(oyl-L-Ala-D-gamma-Glu-L-Lys-D-Ala-D-Ala) (R04573, EC 6.3.2.10). Catalysed by UDP-N-acetylmuramoyl-tripeptide--D-alanyl-D-alanine ligase: murF (NCTC13651_01875).
- UDPMurNAc(oyl-L-Ala-D-gamma-Glu-L-Lys-D-Ala-D-Ala) + di-trans,poly-cis-Undecaprenyl phosphate => MurAc(oyl-L-Ala-D-gamma-Glu-L-Lys-D-Ala-D-Ala)-diphospho-undecaprenol. UDPMurNAc(oyl-L-Ala-D-gamma-Glu-L-Lys-D-Ala-D-Ala) + di-trans,poly-cis-Undecaprenyl phosphate <=> UMP + MurAc(oyl-L-Ala-D-gamma-Glu-L-Lys-D-Ala-D-Ala)-diphospho-undecaprenol (R05629, EC 2.7.8.13). Catalysed by phospho-N-acetylmuramoyl-pentapeptide-transferase: mraY (NCTC13651_01874).
- MurAc(oyl-L-Ala-D-gamma-Glu-L-Lys-D-Ala-D-Ala)-diphospho-undecaprenol => Undecaprenyl-diphospho-N-acetylmuramoyl-(N-acetylglucosamine)-L-alanyl-gamma-D-glutamyl-L-lysyl-D-alanyl-D-alanine. MurAc(oyl-L-Ala-D-gamma-Glu-L-Lys-D-Ala-D-Ala)-diphospho-undecaprenol + UDP-N-acetyl-alpha-D-glucosamine <=> Undecaprenyl-diphospho-N-acetylmuramoyl-(N-acetylglucosamine)-L-alanyl-gamma-D-glutamyl-L-lysyl-D-alanyl-D-alanine + UDP (R05662, EC 2.4.1.227). Catalysed by UDP-N-acetylglucosamine--N-acetylmuramyl-(pentapeptide) pyrophosphoryl-undecaprenol N-acetylglucosamine transferase: murG (NCTC13651_01871).
- Undecaprenyl-diphospho-N-acetylmuramoyl-(N-acetylglucosamine)-L-alanyl-gamma-D-glutamyl-L-lysyl-D-alanyl-D-alanine => Undecaprenyl-diphospho-N-acetylmuramoyl-(N-acetylglucosamine)-L-alanyl-D-isoglutaminyl-L-lysyl-D-alanyl-D-alanine. ATP + Undecaprenyl-diphospho-N-acetylmuramoyl-(N-acetylglucosamine)-L-alanyl-gamma-D-glutamyl-L-lysyl-D-alanyl-D-alanine + Ammonia <=> ADP + Orthophosphate + Undecaprenyl-diphospho-N-acetylmuramoyl-(N-acetylglucosamine)-L-alanyl-D-isoglutaminyl-L-lysyl-D-alanyl-D-alanine (R05030, EC 6.3.5.13). Catalysed by lipid II isoglutaminyl synthase (glutamine-hydrolysing): cobQ_1 (NCTC13651_00986).
- UDP-N-acetylmuramoyl-L-alanyl-D-glutamate => UDP-N-acetylmuramoyl-L-alanyl-gamma-D-glutamyl-meso-2,6-diaminopimelate. ATP + UDP-N-acetylmuramoyl-L-alanyl-D-glutamate + meso-2,6-Diaminoheptanedioate <=> ADP + Orthophosphate + UDP-N-acetylmuramoyl-L-alanyl-gamma-D-glutamyl-meso-2,6-diaminopimelate (R02788, EC 6.3.2.13). Catalysed by UDP-N-acetylmuramoyl-L-alanyl-D-glutamate--2,6-diaminopimelate ligase: murE (NCTC13651_01876).
- UDP-N-acetylmuramoyl-L-alanyl-gamma-D-glutamyl-meso-2,6-diaminopimelate + D-Alanyl-D-alanine => UDP-N-acetylmuramoyl-L-alanyl-D-glutamyl-6-carboxy-L-lysyl-D-alanyl-D-alanine. ATP + UDP-N-acetylmuramoyl-L-alanyl-gamma-D-glutamyl-meso-2,6-diaminopimelate + D-Alanyl-D-alanine <=> ADP + Orthophosphate + UDP-N-acetylmuramoyl-L-alanyl-D-glutamyl-6-carboxy-L-lysyl-D-alanyl-D-alanine (R04617, EC 6.3.2.10). Catalysed by UDP-N-acetylmuramoyl-tripeptide--D-alanyl-D-alanine ligase: murF.
- UDP-N-acetylmuramoyl-L-alanyl-D-glutamyl-6-carboxy-L-lysyl-D-alanyl-D-alanine + di-trans,poly-cis-Undecaprenyl phosphate => Undecaprenyl-diphospho-N-acetylmuramoyl-L-alanyl-D-glutamyl-meso-2,6-diaminopimeloyl-D-alanyl-D-alanine. UDP-N-acetylmuramoyl-L-alanyl-D-glutamyl-6-carboxy-L-lysyl-D-alanyl-D-alanine + di-trans,poly-cis-Undecaprenyl phosphate <=> UMP + Undecaprenyl-diphospho-N-acetylmuramoyl-L-alanyl-D-glutamyl-meso-2,6-diaminopimeloyl-D-alanyl-D-alanine (R05630, EC 2.7.8.13). Catalysed by phospho-N-acetylmuramoyl-pentapeptide-transferase: mraY.
- Undecaprenyl-diphospho-N-acetylmuramoyl-L-alanyl-D-glutamyl-meso-2,6-diaminopimeloyl-D-alanyl-D-alanine => Undecaprenyl-diphospho-N-acetylmuramoyl-(N-acetylglucosamine)-L-alanyl-D-glutamyl-meso-2,6-diaminopimeloyl-D-alanyl-D-alanine. Undecaprenyl-diphospho-N-acetylmuramoyl-L-alanyl-D-glutamyl-meso-2,6-diaminopimeloyl-D-alanyl-D-alanine + UDP-N-acetyl-alpha-D-glucosamine <=> Undecaprenyl-diphospho-N-acetylmuramoyl-(N-acetylglucosamine)-L-alanyl-D-glutamyl-meso-2,6-diaminopimeloyl-D-alanyl-D-alanine + UDP (R05032, EC 2.4.1.227). Catalysed by UDP-N-acetylglucosamine--N-acetylmuramyl-(pentapeptide) pyrophosphoryl-undecaprenol N-acetylglucosamine transferase: murG.
- UDP-N-acetyl-3-(1-carboxyvinyl)-D-glucosamine => UDP-N-acetylmuramate. UDP-N-acetylmuramate + NADP+ <=> UDP-N-acetyl-3-(1-carboxyvinyl)-D-glucosamine + NADPH + H+ (R03192, EC 1.3.1.98). Catalysed by UDP-N-acetylmuramate dehydrogenase: murB.
- D-Alanine <=> D-Alanyl-D-alanine. ATP + 2 D-Alanine <=> ADP + Orthophosphate + D-Alanyl-D-alanine (R01150, EC 6.3.2.4). Catalysed by D-alanine-D-alanine ligase: ddl (NCTC13651_01676).
- di-trans,poly-cis-Undecaprenyl diphosphate => di-trans,poly-cis-Undecaprenyl phosphate. di-trans,poly-cis-Undecaprenyl diphosphate + H2O <=> di-trans,poly-cis-Undecaprenyl phosphate + Orthophosphate (R05627, EC 3.6.1.27). Catalysed by undecaprenyl-diphosphatase: uppP (NCTC13651_02253).

## Other genes on the map
- penA (NCTC13651_01877): cell division protein FtsI (penicillin-binding protein 3) [K03587; EC 3.4.16.4]
- ftsW_1 (NCTC13651_00342): peptidoglycan glycosyltransferase [K03588; EC 2.4.99.28]
- ftsW_2 (NCTC13651_01872): Cell division protein FtsW [K03588; EC 2.4.99.28]
- pbpA (NCTC13651_00341): penicillin-binding protein A [K05364]
- dac (NCTC13651_00504): serine-type D-Ala-D-Ala carboxypeptidase/endopeptidase (penicillin-binding protein 4) [K07259; EC 3.4.16.4, 3.4.21.-]
